# DNA replication - Borreliella burgdorferi ZS7
KEGG pathway bbz03030
Organism: Borreliella burgdorferi ZS7 (Prokaryotes > Bacteria > Spirochaetota > Borreliella)
Derived from the reference map by orthology, which does not show that the pathway is active here.
Class: Genetic Information Processing > Replication and repair

A complex network of interacting proteins and enzymes is required for DNA replication. Generally, DNA replication follows a multistep enzymatic pathway. At the DNA replication fork, a DNA helicase (DnaB or MCM complex) precedes the DNA synthetic machinery and unwinds the duplex parental DNA in cooperation with the SSB or RPA. On the leading strand, replication occurs continuously in a 5 to 3 direction, whereas on the lagging strand, DNA replication occurs discontinuously by synthesis and joining of short Okazaki fragments. In prokaryotes, the leading strand replication apparatus consists of a DNA polymerase (pol III core), a sliding clamp (beta), and a clamp loader (gamma delta complex). The DNA primase (DnaG) is needed to form RNA primers. Normally, during replication of the lagging-strand DNA template, an RNA primer is removed either by an RNase H or by the 5 to 3 exonuclease activity of DNA pol I, and the DNA ligase joins the Okazaki fragments. In eukaryotes, three DNA polymerases (alpha, delta, and epsilon) have been identified. DNA primase forms a permanent complex with DNA polymerase alpha. PCNA and RFC function as a clamp and a clamp loader. FEN 1 and RNase H1 remove the RNA from the Okazaki fragments and DNA ligase I joins the DNA.

Genes:
- BbuZS7_0592: DNA polymerase III subunit alpha [K02337; EC 2.7.7.7]
- BbuZS7_0473: DNA polymerase III, subunits gamma and tau [K02343; EC 2.7.7.7]
- BbuZS7_0793: conserved hypothetical protein [K02343; EC 2.7.7.7]
- BbuZS7_0462: DNA polymerase III, delta subunit superfamily protein [K02340; EC 2.7.7.7]
- dnaN (BbuZS7_0444): DNA polymerase III, beta subunit [K02338; EC 2.7.7.7]
- dnaB (BbuZS7_0111): replicative DNA helicase [K02314; EC 5.6.2.3]
- BbuZS7_G33: putative replicative helicase [K02314; EC 5.6.2.3]
- BbuZS7_0733: conserved hypothetical protein [K02316; EC 2.7.7.101]
- BbuZS7_0114: single-stranded DNA-binding protein (SSB) [K03111]
- rnhB (BbuZS7_0045): ribonuclease HII [K03470; EC 3.1.26.4]
- BbuZS7_0558: DNA polymerase I superfamily protein [K02335; EC 2.7.7.7]
- ligA (BbuZS7_0562): DNA ligase, NAD-dependent [K01972; EC 6.5.1.2]
